Organism: Botrytis elliptica. Proteins placed by automatic annotation (unreviewed entries).

Other members. Genes: BELL_0953g00020 (A0A4Z1IYQ5), BELL_0543g00050 (A0A4Z1JDM5), BELL_0430g00030 (A0A4Z1JG28), BELL_0693g00070 (A0A4Z1JGX1), BELL_0218g00140 (A0A4Z1JNN1), BELL_0217g00120 (A0A4Z1JPH7), BELL_0160g00120 (A0A4Z1JRW5), BELL_0162g00050 (A0A4Z1JSS7), BELL_0262g00200 (A0A4Z1JT07), BELL_0123g00140 (A0A4Z1JTG3), BELL_0121g00140 (A0A4Z1JTJ6), BELL_0190g00090 (A0A4Z1JW03), BELL_0308g00040 (A0A4Z1JYS7), BELL_0120g00050 (A0A4Z1K108), BELL_0019g00220 (A0A4Z1K350), BELL_0003g00310 (A0A4Z1K541)

Pathway: protein ubiquitination (protein modification) in Botrytis elliptica.
